Tehao
Organism: Drosophila melanogaster

Ligands in cell-cell communication lists:
CG5550: listed by FlyPhoneDB2; other; moderate rank; prediction
Hsp70Bbb (Major heat shock 70 kDa protein Bbb): listed by FlyPhoneDB2; other; moderate rank; prediction
pll (Serine/threonine-protein kinase pelle): listed by FlyPhoneDB2; other; moderate rank; prediction